One subsystem of Path2Models BMID000000142730, a genome-scale metabolic model of Synergistetes bacterium SGP1: 4 reactions and 4 genes.
The model assigns no subsystems; reactions are grouped by the KEGG pathway of their KEGG reaction, so a group may be only a fragment of its pathway. Arrows are two-way because the pipeline did not curate directions.

1. R07762, EC 2.3.1.179, 2.3.1.199, 2.3.1.41
   CO(2) + 3-Oxostearoyl-[acp] + holo-[acyl-carrier protein] <-> carboxyacetyl-[acyl-carrier protein] + palmitoyl-[acyl-carrier protein]  (intracellular)
   Genes: SY1_06730
   KEGG R07762

2. R07763, EC 1.1.1.100
   H(+) + 3-Oxostearoyl-[acp] + NADPH <-> 3-Hydroxyoctadecanoyl-[acp] + NADP(+)  (intracellular)
   Genes: SY1_06100 or SY1_06750
   KEGG R07763

3. R07759, EC 1.1.1.-, 1.1.1.211, 1.1.1.330
   H(+) + 3-oxooctadecanoyl-CoA(4-) + NADPH <-> 3-hydroxyoctadecanoyl-CoA(4-) + NADP(+)  (intracellular)
   Genes: SY1_06100 or SY1_06750
   KEGG R07759

4. R07765, EC 1.3.1.93
   H(+) + NADH(2-) + (2E)-Octadecenoyl-[acp] <-> Octadecanoyl-[acyl-carrier protein] + NAD(+)  (intracellular)
   Genes: SY1_06770
   KEGG R07765

Genes: SY1_06730, SY1_06100, SY1_06750, SY1_06770

Subsystem: Biosynthesis of unsaturated fatty acids